Organism: Shigella flexneri 2a 301, genome GCF_000006925.2 (Gammaproteobacteria); 3 of 4 orthologous groups of one pathway present.

- ProB, Glutamate 5-kinase (COG0263; EC 2.7.2.11): SF0292 (NP_706244.2, 367 aa)
- ProA, Gamma-glutamyl phosphate reductase (COG0014; EC 1.2.1.41): SF0293 (NP_706245.1, 417 aa)
- ProC, Pyrroline-5-carboxylate reductase (COG0345; EC 1.5.1.2): SF0322 (NP_706274.1, 269 aa)
Not found in this genome: OCDMu (COG2423)

Pathway or system: Proline biosynthesis.
